A KEGG organism pathway
Organism: Paraburkholderia acidiphila (Prokaryotes > Bacteria > Betaproteobacteria > Paraburkholderia)
Genes are placed on KEGG's reference pathway by orthology. The organism may not use every step.

## Reactions
* Geranylgeranyl diphosphate => Prephytoene diphosphate. 2 Geranylgeranyl diphosphate <=> Diphosphate + Prephytoene diphosphate (R02065, EC 2.5.1.32). Catalysed by 15-cis-phytoene synthase: FAZ97_07280.
* Prephytoene diphosphate => 15-cis-Phytoene. Prephytoene diphosphate <=> Diphosphate + 15-cis-Phytoene (R04218, EC 2.5.1.32). Catalysed by 15-cis-phytoene synthase: FAZ97_07280.
* Prephytoene diphosphate => 15-cis-Phytoene. Prephytoene diphosphate <=> all-trans-Phytoene + Diphosphate (R07270, EC 2.5.1.32). Catalysed by 15-cis-phytoene synthase: FAZ97_07280.

The pathway described above: Carotenoid biosynthesis - Paraburkholderia acidiphila
KEGG pathway pacp00906
Class: Metabolism > Metabolism of terpenoids and polyketides
